Malonyl-CoA biosynthesis in Deferribacter autotrophicus

Class: Lipid metabolism. Proteins placed by automatic annotation (unreviewed entries).

Sub-pathway: malonyl-CoA from acetyl-CoA
Step 1 of 1: biotin carboxylase (EC 6.3.4.14). Genes: accC (FHQ18_04305, A0A5A8F309)
  N(6)-biotinyl-L-lysyl-[protein] + hydrogencarbonate + ATP = N(6)-carboxybiotinyl-L-lysyl-[protein] + ADP + phosphate + H(+) [RHEA:13501]
Step 1 of 1: acetyl-CoA carboxytransferase (EC 2.1.3.15). Genes: accD (FHQ18_06545, A0A5A8F1R9), accA (FHQ18_10390, A0A5A8F1Z3)
  N(6)-carboxybiotinyl-L-lysyl-[protein] + acetyl-CoA = N(6)-biotinyl-L-lysyl-[protein] + malonyl-CoA [RHEA:54728]

Not placed at a step:
Other members. Genes: accC (FHQ18_09830, A0A5A8F039)
